Pathway: Selenocompound metabolism - Phocoenobacter atlanticus
KEGG pathway patl00450
Organism: Phocoenobacter atlanticus (Prokaryotes > Bacteria > other Gammaproteobacteria > Phocoenobacter)
Derived from the reference map by orthology, which does not show that the pathway is active here.
Class: Metabolism > Metabolism of other amino acids

[Reactions]
  L-Selenocystathionine => Selenohomocysteine. L-Selenocystathionine + H2O <=> Selenohomocysteine + Ammonia + Pyruvate (R04941, EC 4.4.1.13). Catalysed by cysteine-S-conjugate beta-lyase: KGI96_10650; cysteine-S-conjugate beta-lyase: KGI96_10705.
  L-Selenomethionine => Selenomethionyl-tRNA(Met). ATP + L-Selenomethionine + tRNA(Met) <=> AMP + Diphosphate + Selenomethionyl-tRNA(Met) (R04773, EC 6.1.1.10). Catalysed by methionyl-tRNA synthetase: metG (KGI96_06650).
  Selenite => Hydrogen selenide. Hydrogen selenide + 3 NADP+ + 3 H2O <=> Selenite + 3 NADPH + 5 H+ (R03596, EC 1.8.1.9). Catalysed by thioredoxin reductase (NADPH): trxB (KGI96_03970).
  Methylselenic acid => Methaneselenol. 2 NADPH + 2 H+ + Methylselenic acid <=> 2 NADP+ + 2 H2O + Methaneselenol (R09372, EC 1.8.1.9). Catalysed by thioredoxin reductase (NADPH): trxB.
